Organism: Phyllostachys edulis
Source: MosobambooCyc enzyme list, placed on PMN pathways by enzyme name (computationally predicted pathway/genome database)

Steps:
1. an acetoacetyl-[acp] + NADPH + H+ => a (3R)-3-hydroxybutanoyl-[acp] + NADP+ (EC 1.1.1.100)
   no enzyme is linked to this step in the database
2. a (3R)-3-hydroxybutanoyl-[acp] => H2O + a (2E)-but-2-enoyl-[acp] (EC 4.2.1.59)
   no enzyme is linked to this step in the database
3. a (2E)-but-2-enoyl-[acp] + NADH + H+ => a butanoyl-[acp] + NAD+ (EC 1.3.1.9)
   no enzyme is linked to this step in the database
4. a butanoyl-[acp] + a malonyl-[acp] + H+ => a 3-oxohexanoyl-[acp] + CO2 + a soluble [acyl-carrier protein] (EC 2.3.1.179, 2.3.1.41)
   no enzyme is linked to this step in the database
5. a 3-oxohexanoyl-[acp] + NADPH + H+ => a (3R)-3-hydroxyhexanoyl-[acp] + NADP+ (EC 1.1.1.100)
   no enzyme is linked to this step in the database
6. a (3R)-3-hydroxyhexanoyl-[acp] => a (2E)-hex-2-enoyl-[acp] + H2O (EC 4.2.1.59)
   no enzyme is linked to this step in the database
7. a (2E)-hex-2-enoyl-[acp] + NADH + H+ => a hexanoyl-[acp] + NAD+ (EC 1.3.1.9)
   no enzyme is linked to this step in the database
8. a hexanoyl-[acp] + a malonyl-[acp] + H+ => a 3-oxooctanoyl-[acp] + CO2 + a soluble [acyl-carrier protein] (EC 2.3.1.179, 2.3.1.41)
   no enzyme is linked to this step in the database
9. a 3-oxooctanoyl-[acp] + NADPH + H+ => a (3R)-3-hydroxyoctanoyl-[acp] + NADP+ (EC 1.1.1.100)
   no enzyme is linked to this step in the database
10. a (3R)-3-hydroxyoctanoyl-[acp] => a (2E)-oct-2-enoyl-[acp] + H2O (EC 4.2.1.59)
   no enzyme is linked to this step in the database
11. a (2E)-oct-2-enoyl-[acp] + NADH + H+ => an octanoyl-[acp] + NAD+ (EC 1.3.1.9)
   no enzyme is linked to this step in the database
12. an octanoyl-[acp] + a malonyl-[acp] + H+ => a 3-oxodecanoyl-[acp] + CO2 + a soluble [acyl-carrier protein] (EC 2.3.1.179, 2.3.1.41)
   no enzyme is linked to this step in the database
13. a 3-oxodecanoyl-[acp] + NADPH + H+ => a (3R)-3-hydroxydecanoyl-[acp] + NADP+ (EC 1.1.1.100)
   no enzyme is linked to this step in the database
14. a (3R)-3-hydroxydecanoyl-[acp] => a (2E)-dec-2-enoyl-[acp] + H2O (EC 4.2.1.59)
   no enzyme is linked to this step in the database
15. a (2E)-dec-2-enoyl-[acp] + NADH + H+ => a decanoyl-[acp] + NAD+ (EC 1.3.1.9)
   no enzyme is linked to this step in the database
16. a decanoyl-[acp] + a malonyl-[acp] + H+ => a 3-oxododecanoyl-[acp] + CO2 + a soluble [acyl-carrier protein] (EC 2.3.1.179, 2.3.1.41)
   no enzyme is linked to this step in the database
17. a 3-oxododecanoyl-[acp] + NADPH + H+ => a (3R)-3-hydroxydodecanoyl-[acp] + NADP+ (EC 1.1.1.100)
   no enzyme is linked to this step in the database
18. a (3R)-3-hydroxydodecanoyl-[acp] => a (2E)-dodec-2-enoyl-[acp] + H2O (EC 4.2.1.59)
   no enzyme is linked to this step in the database
19. a (2E)-dodec-2-enoyl-[acp] + NADH + H+ => a dodecanoyl-[acp] + NAD+ (EC 1.3.1.9)
   no enzyme is linked to this step in the database
20. a dodecanoyl-[acp] + a malonyl-[acp] + H+ => a 3-oxotetradecanoyl-[acp] + CO2 + a soluble [acyl-carrier protein] (EC 2.3.1.41, 2.3.1.179)
   no enzyme is linked to this step in the database
21. a 3-oxotetradecanoyl-[acp] + NADPH + H+ => a (3R)-3-hydroxytetradecanoyl-[acp] + NADP+ (EC 1.1.1.100)
   no enzyme is linked to this step in the database
22. a (3R)-3-hydroxytetradecanoyl-[acp] => a (2E)-tetradec-2-enoyl-[acp] + H2O (EC 4.2.1.59)
   no enzyme is linked to this step in the database
23. a (2E)-tetradec-2-enoyl-[acp] + NADH + H+ => a myristoyl-[acp] + NAD+ (EC 1.3.1.9)
   no enzyme is linked to this step in the database
24. a myristoyl-[acp] + a malonyl-[acp] + H+ => a 3-oxohexadecanoyl-[acp] + CO2 + a soluble [acyl-carrier protein] (EC 2.3.1.179, 2.3.1.41)
   no enzyme is linked to this step in the database
25. a 3-oxohexadecanoyl-[acp] + NADPH + H+ => a (3R)-3-hydroxyhexadecanoyl-[acp] + NADP+ (EC 1.1.1.100)
   no enzyme is linked to this step in the database
26. a (3R)-3-hydroxyhexadecanoyl-[acp] => H2O + a (2E)-hexadec-2-enoyl-[acp] (EC 4.2.1.59)
   no enzyme is linked to this step in the database
27. a (2E)-hexadec-2-enoyl-[acp] + NADH + H+ => a palmitoyl-[acp] + NAD+ (EC 1.3.1.9)
   no enzyme is linked to this step in the database
28. a palmitoyl-[acp] + H2O => palmitate + a soluble [acyl-carrier protein] + H+ (EC 3.1.2.14)
   enzyme: palmitoyl-[acyl-carrier-protein] hydrolase, encoded by PH02Gene05913
29. palmitate + coenzyme A + ATP => palmitoyl-CoA + diphosphate + AMP (EC 6.2.1.3)
   enzyme: palmitate-CoA ligase, encoded by PH02Gene34013, PH02Gene14518, PH02Gene17725, PH02Gene44890, PH02Gene25211, PH02Gene04338, PH02Gene46804, PH02Gene37726, PH02Gene37978, PH02Gene36709, PH02Gene09847, PH02Gene35251, PH02Gene29371, PH02Gene17217, PH02Gene19712, PH02Gene48345, PH02Gene06395, PH02Gene36453, PH02Gene39954
30. a dodecanoyl-[acp] + H2O => a soluble [acyl-carrier protein] + laurate + H+ (EC 3.1.2.21)
   no enzyme is linked to this step in the database
   follows step 19
31. laurate + coenzyme A + ATP => lauroyl-CoA + diphosphate + AMP (EC 6.2.1.2, 6.2.1.3)
   no enzyme is linked to this step in the database

Genes (20): PH02Gene05913, PH02Gene34013, PH02Gene14518, PH02Gene17725, PH02Gene44890, PH02Gene25211, PH02Gene04338, PH02Gene46804, PH02Gene37726, PH02Gene37978, PH02Gene36709, PH02Gene09847, PH02Gene35251, PH02Gene29371, PH02Gene17217, PH02Gene19712, PH02Gene48345, PH02Gene06395, PH02Gene36453, PH02Gene39954

The pathway described above is: palmitate biosynthesis II (bacteria and plants)

Identifier: PWY-5971
Synonyms: palmitate biosynthesis II (bacteria and plant cytoplasm)
Pathway class: Palmitate Biosynthesis
Part of: superpathway of fatty acid biosynthesis II (plant)
Linked pathways: an acetoacetyl-[acp] -> fatty acid biosynthesis initiation I; an octanoyl-[acp] -> lipoate biosynthesis and incorporation I; a (2E)-dec-2-enoyl-[acp] -> (5Z)-dodecenoate biosynthesis I; a (3R)-3-hydroxytetradecanoyl-[acp] -> lipid IVA biosynthesis
Evidence in the reference record: experimental

Summary (from the reference record of this pathway):
Palmitate is one of the most common saturated fatty acids found in animals and plants. It was discovered by Edmond Frémy in 1840 in saponified palm oil, of which it is a major component, and was named "palmitique". Palmitate is synthesized by stepwise condensation of C2 units to a growing acyl chain. Each elongation cycle results in the addition of two carbons to the acyl chain, and consists of four separate reactions. The first step is the condensation of a C2 unit with the nascent [acp]-bound acyl, forming a beta-ketoacyl-[acp] and CO2. This step is followed by reduction to a (3R)-3-hydroxyacyl-[acp], dehydration to a trans-delta2-enoyl-acyl-[acp], and a final reduction to form the elongated fatty acid-[acp]. This chain of event repeats itself several times, until the final product, palmitoyl-[acp], is formed. In plants, condensing enzyme KASI catalyzes the elongation cycle from C4 to C16 carbon length, and uses malonyl-ACP as the donor of C2 units. On the other hand, animals and lower eukaryotes such as yeast use malonyl-CoA as the C2 donor. Palmitoyl-[acp] is further extended to stearoyl-[acp] (see stearate biosynthesis II (bacteria and plants)) by condensing enzyme KASII. Additional specific condensing enzymes are required for further chain elongation to synthesize very long chain fatty acids (see very long chain fatty acid biosynthesis I).
